A KEGG organism pathway
Organism: Neisseria sp. KEM232 (Prokaryotes > Bacteria > Betaproteobacteria > Neisseria)
Derived from the reference map by orthology, which does not show that the pathway is active here.

Reaction sequence 1 (genes listed for only part of it):
1) Nitrate <=> Nitrite. Nitrite + Acceptor + H2O <=> Nitrate + Reduced acceptor (R00798, EC 1.7.99.-). Catalysed by nitrate reductase / nitrite oxidoreductase, alpha subunit: CGZ77_08525; nitrate reductase / nitrite oxidoreductase, beta subunit: narH (CGZ77_08535); nitrate reductase gamma subunit: narI (CGZ77_08545).
2) Nitrite => Nitric oxide. Nitric oxide + H2O + Ferricytochrome c <=> Nitrite + Ferrocytochrome c + H+ (R00783, EC 1.7.2.1). Catalysed by nitrite reductase (NO-forming): nirK (CGZ77_03410). Alternatively: Nitric oxide + H2O + Oxidized azurin <=> Nitrite + Reduced azurin + H+ (R00785, EC 1.7.2.1). Catalysed by nitrite reductase (NO-forming): nirK.
3) Nitric oxide => Nitrous oxide. 2 Nitric oxide + 2 Ferrocytochrome c + 2 H+ <=> Nitrous oxide + 2 Ferricytochrome c + H2O (R00294, EC 1.7.2.5). Catalysed by nitric oxide reductase subunit B: CGZ77_03405.
4) Nitrous oxide => Nitrogen. Reaction R02804. No gene is listed for this step.

Further reactions:
- Nitrate => Nitrite. Nitrate + Hydroquinone <=> Nitrite + Quinone + H2O (R09497, EC 1.7.5.1). Catalysed by nitrate reductase / nitrite oxidoreductase, alpha subunit: CGZ77_08525; nitrate reductase / nitrite oxidoreductase, beta subunit: narH; nitrate reductase gamma subunit: narI.
- Ammonia => L-Glutamine. ATP + L-Glutamate + Ammonia <=> ADP + Orthophosphate + L-Glutamine (R00253, EC 6.3.1.2). Catalysed by glutamine synthetase: glnA (CGZ77_06880).
- L-Glutamate <=> Ammonia. L-Glutamate + NAD+ + H2O <=> 2-Oxoglutarate + Ammonia + NADH + H+ (R00243, EC 1.4.1.2). Catalysed by glutamate dehydrogenase: CGZ77_00595.
- L-Glutamate <=> Ammonia. L-Glutamate + NADP+ + H2O <=> 2-Oxoglutarate + Ammonia + NADPH + H+ (R00248, EC 1.4.1.4). Catalysed by glutamate dehydrogenase (NADP+): CGZ77_08295.
- CO2 => HCO3-. HCO3- + H+ <=> CO2 + H2O (R10092, EC 4.2.1.1). Catalysed by carbonic anhydrase: CGZ77_01415; carbonic anhydrase: CGZ77_03570.
- 2-Nitropropane => Nitrite. Ethylnitronate + Oxygen + Reduced FMN <=> Acetaldehyde + Nitrite + FMN + H2O (R00025, EC 1.13.12.16). Catalysed by nitronate monooxygenase: CGZ77_10570.

Other genes on the map:
- CGZ77_08440: NarK family nitrate/nitrite MFS transporter [K02575]
- CGZ77_08445: NarK/NasA family nitrate transporter [K02575]

This pathway is Nitrogen metabolism - Neisseria sp. KEM232.
KEGG pathway nek00910
Class: Metabolism > Energy metabolism
